Terpenoid backbone biosynthesis - Candidatus Viadribacter manganicus
KEGG pathway cbot00900
Organism: Candidatus Viadribacter manganicus (Prokaryotes > Bacteria > Alphaproteobacteria > Viadribacter)
Genes are placed on KEGG's reference pathway by orthology. The organism may not use every step.
Class: Metabolism > Metabolism of terpenoids and polyketides

Terpenoids, also known as isoprenoids, are a large class of natural products consisting of isoprene (C5) units. There are two biosynthetic pathways, the mevalonate pathway and the non-mevalonate pathway or the MEP/DOXP pathway, for the terpenoid building blocks: isopentenyl diphosphate (IPP) and dimethylallyl diphosphate (DMAPP). The action of prenyltransferases then generates higher-order building blocks: geranyl diphosphate (GPP), farsenyl diphosphate (FPP), and geranylgeranyl diphosphate (GGPP), which are the precursors of monoterpenoids (C10), sesquiterpenoids (C15), and diterpenoids (C20), respectively. Condensation of these building blocks gives rise to the precursors of sterols (C30) and carotenoids (C40). The MEP/DOXP pathway is absent in higher animals and fungi, but in green plants the MEP/DOXP and mevalonate pathways co-exist in separate cellular compartments. The MEP/DOXP pathway, operating in the plastids, is responsible for the formation of essential oil monoterpenes and linalyl acetate, some sesquiterpenes, diterpenes, and carotenoids and phytol. The mevalonate pathway, operating in the cytosol, gives rise to triterpenes, sterols, and most sesquiterpenes.

C5 isoprenoid biosynthesis, non-mevalonate pathway (module M00096, partly present):
Step 1: D-Glyceraldehyde 3-phosphate + Pyruvate <=> 1-Deoxy-D-xylulose 5-phosphate. Pyruvate + D-Glyceraldehyde 3-phosphate <=> 1-Deoxy-D-xylulose 5-phosphate + CO2 (R05636, EC 2.2.1.7). Catalysed by 1-deoxy-D-xylulose-5-phosphate synthase: ATE48_03035.
Step 2: 1-Deoxy-D-xylulose 5-phosphate => 2-C-Methyl-D-erythritol 4-phosphate. 2-C-Methyl-D-erythritol 4-phosphate + NADP+ <=> 1-Deoxy-D-xylulose 5-phosphate + NADPH + H+ (R05688, EC 1.1.1.267). Catalysed by 1-deoxy-D-xylulose-5-phosphate reductoisomerase: ATE48_00745.
Step 3: 2-C-Methyl-D-erythritol 4-phosphate => 4-(Cytidine 5'-diphospho)-2-C-methyl-D-erythritol. 2-C-Methyl-D-erythritol 4-phosphate + CTP <=> 4-(Cytidine 5'-diphospho)-2-C-methyl-D-erythritol + Diphosphate (R05633, EC 2.7.7.60). Catalysed by 2-C-methyl-D-erythritol 4-phosphate cytidylyltransferase / 2-C-methyl-D-erythritol 2,4-cyclodiphosphate synthase: ATE48_00485.
Step 4: 4-(Cytidine 5'-diphospho)-2-C-methyl-D-erythritol => 2-Phospho-4-(cytidine 5'-diphospho)-2-C-methyl-D-erythritol. 4-(Cytidine 5'-diphospho)-2-C-methyl-D-erythritol + ATP <=> 2-Phospho-4-(cytidine 5'-diphospho)-2-C-methyl-D-erythritol + ADP (R05634, EC 2.7.1.148). Catalysed by 4-diphosphocytidyl-2-C-methyl-D-erythritol kinase: ATE48_16265.
Step 5: 2-Phospho-4-(cytidine 5'-diphospho)-2-C-methyl-D-erythritol => 2-C-Methyl-D-erythritol 2,4-cyclodiphosphate. 2-Phospho-4-(cytidine 5'-diphospho)-2-C-methyl-D-erythritol <=> 2-C-Methyl-D-erythritol 2,4-cyclodiphosphate + CMP (R05637, EC 4.6.1.12). Catalysed by 2-C-methyl-D-erythritol 4-phosphate cytidylyltransferase / 2-C-methyl-D-erythritol 2,4-cyclodiphosphate synthase: ATE48_00485.
Step 6: 2-C-Methyl-D-erythritol 2,4-cyclodiphosphate => 1-Hydroxy-2-methyl-2-butenyl 4-diphosphate. 2-C-Methyl-D-erythritol 2,4-cyclodiphosphate + 2 Reduced ferredoxin <=> 1-Hydroxy-2-methyl-2-butenyl 4-diphosphate + H2O + 2 Oxidized ferredoxin (R08689, EC 1.17.7.1). Catalysed by (E)-4-hydroxy-3-methylbut-2-enyl-diphosphate synthase: ATE48_19205. Alternatively: 1-Hydroxy-2-methyl-2-butenyl 4-diphosphate + H2O + Oxidized flavodoxin <=> 2-C-Methyl-D-erythritol 2,4-cyclodiphosphate + Reduced flavodoxin (R10859, EC 1.17.7.3). Catalysed by (E)-4-hydroxy-3-methylbut-2-enyl-diphosphate synthase: ATE48_19205.
Step 7: 1-Hydroxy-2-methyl-2-butenyl 4-diphosphate => Isopentenyl diphosphate. 1-Hydroxy-2-methyl-2-butenyl 4-diphosphate + 2 Reduced ferredoxin + 2 H+ <=> Isopentenyl diphosphate + 2 Oxidized ferredoxin + H2O (R05884, EC 1.17.7.4). Catalysed by 4-hydroxy-3-methylbut-2-en-1-yl diphosphate reductase: ispH (ATE48_03340).
Step 8: Isopentenyl diphosphate <=> Dimethylallyl diphosphate. Reaction R01123. No gene is listed for this step.

C10-C20 isoprenoid biosynthesis, bacteria (module M00364, partly present):
Step 1: Dimethylallyl diphosphate + Isopentenyl diphosphate => Geranyl diphosphate. Dimethylallyl diphosphate + Isopentenyl diphosphate <=> Diphosphate + Geranyl diphosphate (R01658, EC 2.5.1.1). Catalysed by farnesyl diphosphate synthase: ATE48_03055.
Step 2: Geranyl diphosphate + Isopentenyl diphosphate => trans,trans-Farnesyl diphosphate. Geranyl diphosphate + Isopentenyl diphosphate <=> Diphosphate + trans,trans-Farnesyl diphosphate (R02003, EC 2.5.1.10). Catalysed by farnesyl diphosphate synthase: ATE48_03055.
Step 3: trans,trans-Farnesyl diphosphate + Isopentenyl diphosphate => Geranylgeranyl diphosphate. Reaction R02061. No gene is listed for this step.

Further reactions:
* Acetyl-CoA <=> Acetoacetyl-CoA. 2 Acetyl-CoA <=> CoA + Acetoacetyl-CoA (R00238, EC 2.3.1.9). Catalysed by acetyl-CoA C-acetyltransferase: ATE48_12605, ATE48_12935, ATE48_04395, ATE48_17960, ATE48_04945, ATE48_15195, ATE48_02205, ATE48_02240, ATE48_02280.
* 1-Hydroxy-2-methyl-2-butenyl 4-diphosphate => Dimethylallyl diphosphate. Dimethylallyl diphosphate + 2 Oxidized ferredoxin + H2O <=> 1-Hydroxy-2-methyl-2-butenyl 4-diphosphate + 2 Reduced ferredoxin + 2 H+ (R08210, EC 1.17.7.4). Catalysed by 4-hydroxy-3-methylbut-2-en-1-yl diphosphate reductase: ispH.
* trans,trans-Farnesyl diphosphate => di-trans,poly-cis-Undecaprenyl diphosphate. trans,trans-Farnesyl diphosphate + 8 Isopentenyl diphosphate <=> di-trans,poly-cis-Undecaprenyl diphosphate + 8 Diphosphate (R06447, EC 2.5.1.31). Catalysed by undecaprenyl diphosphate synthase: ATE48_00755.
* trans,trans-Farnesyl diphosphate => all-trans-Octaprenyl diphosphate. trans,trans-Farnesyl diphosphate + 5 Isopentenyl diphosphate <=> all-trans-Octaprenyl diphosphate + 5 Diphosphate (R09248, EC 2.5.1.90). Catalysed by octaprenyl-diphosphate synthase: ATE48_16310.
